Pathway: mTOR signaling pathway - Xenopus laevis (African clawed frog)
KEGG pathway xla04150
Organism: Xenopus laevis (African clawed frog) (Eukaryotes > Animals > Amphibians > Anura)
Projected from a reference pathway through KEGG orthologs, so not all of it need apply to this organism.
Class: Environmental Information Processing > Signal transduction

The mammalian (mechanistic) target of rapamycin (mTOR) is a highly conserved serine/threonine protein kinase, which exists in two complexes termed mTOR complex 1 (mTORC1) and 2 (mTORC2). mTORC1 contains mTOR, Raptor, PRAS40, Deptor, mLST8, Tel2 and Tti1. mTORC1 is activated by the presence of growth factors, amino acids, energy status, stress and oxygen levels to regulate several biological processes, including lipid metabolism, autophagy, protein synthesis and ribosome biogenesis. On the other hand, mTORC2, which consists of mTOR, mSin1, Rictor, Protor, Deptor, mLST8, Tel2 and Tti1, responds to growth factors and controls cytoskeletal organization, metabolism and survival.

[Interactions and regulation (reference wiring, genes placed by orthology)]
L-Leucine inhibits sesn2.L/sesn2.S.
sesn2.L/sesn2.S inhibits mios.L group (mios.L, mios.S, seh1l.S, seh1l.L, wdr24.L, wdr59.L, sec13.L, sec13.S).
mios.L group inhibits depdc5.S group (depdc5.S, depdc5.L, nprl2.S, nprl3.L).
depdc5.S group inhibits rraga.L/rraga.S.
rraga.L/rraga.S binds rragc.L group (rragc.L, rragd.L, rragd.S, rragc.S).
L-Arginine inhibits castor1.L.
castor1.L inhibits mios.L group.
castor1.L binds castor2.S/castor2.L.
slc7a5.L/slc7a5.S binds slc3a2.L/slc3a2.S.
AMP activates prkaa2.L group (prkaa2.L, prkaa2.S, prkaa1.L, 108715541 [PRKAA]).
prkaa2.L group activates the complex of tsc1.L group (tsc1.L, tsc1.S, tsc2.L, tsc2.S) + tbc1d7.L by phosphorylation.
prkaa2.L group inhibits mtor.L by phosphorylation.
The complex of tsc1.L group + tbc1d7.L inhibits rheb.S/rheb.L.
rheb.S/rheb.L activates mtor.L.
mtor.L binds mlst8.L, telo2.L, 108700989 [RAPTOR] and tti1.L.
mtor.L activates clip1.S/clip1.L, grb10.L/grb10.S, lpin1.L group (lpin1.L, lpin1.S, lpin2.L, lpin2.S, lpin3.L) and rps6kb1.S/rps6kb1.L by phosphorylation.
mtor.L inhibits ulk1.S group (ulk1.S, ulk1.L, ulk2.L, 108709614 [ULK2]) by phosphorylation.
telo2.L binds tti1.L.
rps6kb1.S/rps6kb1.L activates eif4b.S/eif4b.L and rps6.L/rps6.S by phosphorylation.
The complex of stk11.S/stk11.L + strada.L/strada.S/108701438 [STRADB] + cab39l.S group (cab39l.S, cab39.S, cab39l.L, cab39.L) activates prkaa2.L group by phosphorylation.
slc38a9.S/108718341 [SLC38A9] activates lamtor1.L group (lamtor1.L, lamtor1.S, lamtor2.S, lamtor2.L, lamtor3.L, lamtor3l.L, lamtor4.S, lamtor5.S).
lamtor1.L group activates the complex of rraga.L/rraga.S + rragc.L group.
The complex of rraga.L/rraga.S + rragc.L group activates mtor.L.
atp6v1a.S group (atp6v1a.S, atp6v1al.L, atp6v1a.L, atp6v1b2.L, atp6v1b2.S, atp6v1b1.L, atp6v1c1.S, atp6v1c2.L, atp6v1c2.S, atp6v1c1.L, atp6v1d.S, atp6v1d.L, atp6v1e1.S, atp6v1e1.L, atp6v1f.L, atp6v1f.S, atp6v1g2.L, atp6v1g2.S, atp6v1g1.L, atp6v1g3.S, atp6v1g1.S, atp6v1g3.L, atp6v1h.S, atp6v1h.L, 108696943 [ATPeV1F], 108707065 [ATPeV1G]) activates lamtor1.L group.
fnip1.L group (fnip1.L, fnip1.S, fnip2.L, fnip2.S) binds flcn.S.
The complex of flcn.S + fnip1.L group activates the complex of rraga.L/rraga.S + rragc.L group.
skp2.L inhibits rraga.L/rraga.S by ubiquitination.
rnf152.S/rnf152.L inhibits rraga.L/rraga.S by ubiquitination.
wnt1.S group (wnt1.S, wnt1.L, wnt2.L, wnt2.S, wnt2b.L, wnt3.L, wnt3a.L, wnt3a.S, wnt4.S, wnt4.L, wnt5b.L, wnt5a.S, wnt5b.S, wnt6.L, wnt6.S, wnt7c.S, wnt7a.L, wnt7b.S, wnt7b.L, wnt8b.L, wnt8a.S, wnt8a.L, wnt8b.S, wnt9a.L, wnt9b.2.L, wnt9b.S, wnt9a.S, wnt10a.L, wnt10a.S, wnt10b.L, wnt11.L, wnt11b.L, wnt11.S, wnt16.L, wnt16.S, 108704022 [WNT5], 108704404 [WNT7], 108705399 [WNT7], 108709816 [WNT10]) activates the complex of fzd7.S group (fzd7.S, fzd1.S, fzd1.L, fzd7.L, fzd2.L, fzd2.S, fzd3.S, fzd3.L, fzd4.L, fzd4.S, fzd5.L, fzd8.L, fzd5.S, fzd8.S, fzd6.L, fzd6.S, fzd9.L, fzd9.S, fzd10.L, fzd10.S) + lrp5.L/lrp6.L/108712563 [LRP5_6].
The complex of fzd7.S group + lrp5.L/lrp6.L/108712563 [LRP5_6] activates dvl1.L group (dvl1.L, dvl1.S, dvl2.S, dvl3.S, dvl2.L, dvl3.L).
dvl1.L group inhibits gsk3b.L/gsk3b.S.
gsk3b.L/gsk3b.S activates the complex of tsc1.L group + tbc1d7.L by phosphorylation.
tnf.L/tnf.S activates tnfrsf1a.S/tnfrsf1a.L.
tnfrsf1a.S/tnfrsf1a.L activates ikbkb.L.
ikbkb.L inhibits the complex of tsc1.L group + tbc1d7.L by phosphorylation.
fzd7.S group binds lrp5.L/lrp6.L/108712563 [LRP5_6].
ddit4.L/ddit4.S activates the complex of tsc1.L group + tbc1d7.L.
deptor.S group (deptor.S, deptorl.L, deptor.L, deptorl.S) inhibits mtor.L.
pten.S/pten.L inhibits Phosphatidylinositol-3,4,5-trisphosphate by phosphorylation.
Phosphatidylinositol-3,4,5-trisphosphate activates pdpk1.S/pdpk1.L.
pdpk1.S/pdpk1.L activates akt1.L group (akt1.L, akt2.L, akt1.S, akt2.S) by phosphorylation.
akt1.L group activates chuk.S.
akt1.L group inhibits akt1s1.S/akt1s1.L and the complex of tsc1.L group + tbc1d7.L by phosphorylation.
akt1s1.S/akt1s1.L inhibits 108700989 [RAPTOR] and mtor.L.
chuk.S activates mtor.L by phosphorylation.
mtor.L binds rictor.S/rictor.L.
mtor.L activates rhoc.S group (rhoc.S, rhoa.S, rhoc.L, rhoa.L, rhoa.2.S), prkca.S group (prkca.S, prkca.L, prkcb.L, prkcb.S, prkcg.L, prkcg.S) and sgk1.L/sgk1.S by phosphorylation.
rictor.S/rictor.L binds mapkap1.S/mapkap1.L and prr5l.L/prr5l.S/prr5.L.
igf1.S group (igf1.S, igf1.L, ins1p.L, ins.L, ins.S, 108712492 [IGF1]) activates igf1r.L group (igf1r.L, igf1r.S, insr.S, insr.L).
igf1r.L group activates grb2.L/grb2.S and irs2.L/irs1.S/irs1.L.
grb2.L/grb2.S activates sos2.L group (sos2.L, sos2.S, sos1.L, sos1.S).
sos2.L group activates hras.L group (hras.L, kras.L, krasl.S, kras.S, krasl.L, nras.L).
hras.L group activates braf.S group (braf.S, braf.L, raf1.L, raf1.S).
braf.S group activates map2k1.S/map2k1.L by phosphorylation.
map2k1.S/map2k1.L activates mapk1.L/mapk1.S by phosphorylation.
mapk1.L/mapk1.S activates rps6ka6.L group (rps6ka6.L, rps6ka3.S, rps6ka2.S, rps6ka3.L, rps6ka6.S, rps6ka1.L, 108700150 [RPS6KA]) by phosphorylation.
mapk1.L/mapk1.S inhibits the complex of tsc1.L group + tbc1d7.L by phosphorylation.
rps6ka6.L group inhibits the complex of tsc1.L group + tbc1d7.L by phosphorylation.
irs2.L/irs1.S/irs1.L activates pik3cb.L group (pik3cb.L, pik3ca.S, pik3cb.S, pik3ca.L, pik3r2.S, pik3r2.L, pik3r1.S, pik3r1.L, pik3r3.S, pik3r3.L) by phosphorylation.
pik3cb.L group activates Phosphatidylinositol-3,4,5-trisphosphate.
pik3cb.L group activates mtor.L by phosphorylation.
grb10.L/grb10.S inhibits igf1r.L group.
rps6kb1.S/rps6kb1.L inhibits irs2.L/irs1.S/irs1.L by phosphorylation.

[Genes]
wnt2.L (108711137): protein Wnt-2 [K00182]
wnt2.S (108713107): protein Wnt-2 [K00182]
wnt2b.L (378566): protein Wnt-2b-A precursor [K00182]
wnt3.L (108700866): proto-oncogene Wnt-3 [K00312]
wnt3a.L (108718689): protein Wnt-3 [K00312]
wnt3a.S (378679): protein Wnt-3a precursor [K00312]
wnt4.S (108697659): protein Wnt-4 [K00408]
wnt4.L (397706): protein Wnt-4 isoform 2 precursor [K00408]
108704022: protein Wnt-5a-like isoform X1 [K00444]
wnt5b.L (108704582): protein Wnt-5b-like [K00444]
wnt5a.S (378689): protein Wnt-5a precursor [K00444]
wnt5b.S (379842): protein Wnt-5b precursor [K00444]
wnt6.L (108701298): protein Wnt-6 [K00445]
wnt6.S (378676): protein Wnt-6 [K00445]
wnt7c.S (108700516): protein Wnt-7b [K00572]
wnt7a.L (108704038): protein Wnt-7a [K00572]
108704404: protein Wnt-7a [K00572]
108705399: protein Wnt-7b [K00572]
wnt7b.S (108712529): protein Wnt-7b [K00572]
wnt7b.L (399364): protein Wnt-7b [K00572]
wnt8b.L (108696239): protein Wnt-8b-like isoform X2 [K00714]
wnt8a.S (108713288): protein Wnt-8-like [K00714]
wnt8a.L (397970): protein Wnt-8 precursor [K00714]
wnt8b.S (399098): protein Wnt-8b precursor [K00714]
pik3cb.L (108717120): phosphatidylinositol 4,5-bisphosphate 3-kinase catalytic subunit beta isoform [K00922; EC 2.7.1.153]
pik3ca.S (108718090): phosphatidylinositol 4,5-bisphosphate 3-kinase catalytic subunit alpha isoform [K00922; EC 2.7.1.153]
pik3cb.S (108718190): phosphatidylinositol 4,5-bisphosphate 3-kinase catalytic subunit beta isoform isoform X1 [K00922; EC 2.7.1.153]
pik3ca.L (373752): phosphatidylinositol 4,5-bisphosphate 3-kinase catalytic subunit alpha isoform [K00922; EC 2.7.1.153]
wnt9a.L (100462916): protein Wnt-9a isoform X1 [K01064]
wnt9b.2.L (100462925): protein Wnt-9b isoform X2 [K01064]
wnt9b.S (108702571): protein Wnt-9b [K01064]
wnt9a.S (108719801): protein Wnt-9a isoform X2 [K01064]
pten.S (100505440): uncharacterized protein LOC100505440 [K01110; EC 3.1.3.16, 3.1.3.48, 3.1.3.67]
pten.L (399142): phosphatidylinositol 3,4,5-trisphosphate 3-phosphatase and dual-specificity protein phosphatase PTEN [K01110; EC 3.1.3.16, 3.1.3.48, 3.1.3.67]
wnt10a.L (100049784): Wnt family member 10A L homeolog [K01357]
wnt10a.S (108702936): protein Wnt-10a [K01357]
wnt10b.L (108708545): protein Wnt-10b isoform X1 [K01357]
108709816: protein Wnt-10b isoform X1 [K01357]
wnt11.L (108708822): protein Wnt-11-like [K01384]
wnt11b.L (399441): protein Wnt-11b precursor [K01384]
wnt11.S (446915): protein Wnt-11 precursor [K01384]
wnt16.L (108711143): protein Wnt-16 [K01558]
wnt16.S (108713100): protein Wnt-16 [K01558]
atp6v1h.S (108695292): V-type proton ATPase subunit H [K02144]
atp6v1h.L (734359): ATPase, H+ transporting, lysosomal 50/57kDa, V1 subunit H L homeolog [K02144]
atp6v1a.S (108709283): V-type proton ATPase catalytic subunit A [K02145; EC 7.1.2.2]
atp6v1al.L (379796): ATPase, H+ transporting, lysosomal 70kDa, V1 subunit A like L homeolog [K02145; EC 7.1.2.2]
atp6v1a.L (734627): ATPase H+ transporting V1 subunit A L homeolog [K02145; EC 7.1.2.2]
atp6v1b2.L (108711609): V-type proton ATPase subunit B, brain isoform [K02147]
atp6v1b2.S (380305): ATPase, H+ transporting, lysosomal 56/58kDa, V1 subunit B2 S homeolog [K02147]
atp6v1b1.L (779272): ATPase H+ transporting V1 subunit B1 L homeolog [K02147]
atp6v1c1.S (108695410): V-type proton ATPase subunit C 1 [K02148]
atp6v1c2.L (108717181): V-type proton ATPase subunit C 2 [K02148]
atp6v1c2.S (108718244): V-type proton ATPase subunit C 2 [K02148]
atp6v1c1.L (495092): V-type proton ATPase subunit C 1 [K02148]
atp6v1d.S (443873): MGC79146 protein [K02149]
atp6v1d.L (446845): ATPase, H+ transporting, lysosomal 34kDa, V1 subunit D L homeolog [K02149]
atp6v1e1.S (108712570): V-type proton ATPase subunit E 1 [K02150]
atp6v1e1.L (379457): ATPase, H+ transporting, lysosomal 31kDa, V1 subunit E1 L homeolog [K02150]
108696943: V-type proton ATPase subunit F-like [K02151]
atp6v1f.L (398852): V-type proton ATPase subunit F [K02151]
atp6v1f.S (403358): uncharacterized protein LOC403358 [K02151]
atp6v1g2.L (108698562): V-type proton ATPase subunit G 2 [K02152]
atp6v1g2.S (108700230): V-type proton ATPase subunit G 2 [K02152]
atp6v1g1.L (108704468): V-type proton ATPase subunit G 1 [K02152]
108707065: V-type proton ATPase subunit G 1 [K02152]
atp6v1g3.S (108715700): V-type proton ATPase subunit G 3-like [K02152]
atp6v1g1.S (380128): ATPase, H+ transporting, lysosomal 13kDa, V1 subunit G1 S homeolog [K02152]
atp6v1g3.L (495264): V-type proton ATPase subunit G 3 [K02152]
fzd2.L (108700827): frizzled-2-like [K02235]
fzd2.S (399141): frizzled-2 precursor [K02235]
fzd3.S (108718300): frizzled-3-like isoform X2 [K02329]
fzd3.L (399190): frizzled-3 precursor [K02329]
dvl1.L (100381153): segment polarity protein dishevelled homolog DVL-1 isoform X1 [K02353]
dvl1.S (108697641): segment polarity protein dishevelled [K02353]
dvl2.S (108703580): segment polarity protein dishevelled [K02353]
dvl3.S (108718034): segment polarity protein dishevelled [K02353]
dvl2.L (399301): segment polarity protein dishevelled homolog DVL-2 [K02353]
dvl3.L (444527): segment polarity protein dishevelled homolog DVL-3 [K02353]
fzd4.L (108708760): frizzled-4-like [K02354]
fzd4.S (399192): frizzled-4 precursor [K02354]
fzd5.L (108701475): frizzled-5-like [K02375]
fzd8.L (373690): frizzled-8 precursor [K02375]
fzd5.S (373834): frizzled-5 precursor [K02375]
fzd8.S (399367): frizzled class receptor 8 S homeolog precursor [K02375]
fzd6.L (108719371): frizzled-6 isoform X1 [K02376]
fzd6.S (495007): frizzled class receptor 6 S homeolog precursor [K02376]
fzd7.S (108703060): frizzled-7-B-like [K02432]
fzd1.S (108719892): frizzled-1-like [K02432]
fzd1.L (373817): frizzled-1 precursor [K02432]
fzd7.L (378787): frizzled class receptor 7 L homeolog [K02432]
pik3r2.S (108706884): phosphatidylinositol 3-kinase regulatory subunit beta isoform X1 [K02649]
pik3r2.L (108713027): phosphatidylinositol 3-kinase regulatory subunit beta isoform X1 [K02649]
pik3r1.S (399202): phosphatidylinositol 3-kinase regulatory subunit alpha [K02649]
pik3r1.L (443964): phosphoinositide-3-kinase regulatory subunit 1 L homeolog [K02649]
pik3r3.S (446786): phosphoinositide-3-kinase regulatory subunit 3 S homeolog [K02649]
pik3r3.L (447594): phosphoinositide-3-kinase regulatory subunit 3 L homeolog [K02649]
prkca.S (108702159): protein kinase C alpha type isoform X3 [K02677; EC 2.7.11.13]
prkca.L (447031): protein kinase C, alpha L homeolog [K02677; EC 2.7.11.13]
hras.L (399406): Harvey rat sarcoma viral oncogene homolog L homeolog [K02833]
fzd9.L (108707992): frizzled-9 [K02842]
fzd9.S (108709318): frizzled-9 [K02842]
fzd10.L (387604): frizzled-10-A precursor [K02842]
fzd10.S (387605): frizzled class receptor 10 S homeolog precursor [K02842]
rps6.L (379863): ribosomal protein S6 L homeolog [K02991]
rps6.S (380281): 40S ribosomal protein S6 [K02991]
108712563: low-density lipoprotein receptor-related protein 6 [K03068]
lrp5.L (373722): LDL receptor related protein 5 L homeolog precursor [K03068]
lrp6.L (373826): low-density lipoprotein receptor-related protein 6 [K03068]
gsk3b.L (399097): glycogen synthase kinase-3 beta [K03083; EC 2.7.11.26]
gsk3b.S (779056): glycogen synthase kinase-3 beta-like isoform X1 [K03083; EC 2.7.11.26]
sos2.L (108698752): son of sevenless homolog 2 isoform X2 [K03099]
sos2.S (108699793): son of sevenless homolog 2 [K03099]
sos1.L (108716660): son of sevenless homolog 1 [K03099]
sos1.S (108717808): son of sevenless homolog 1 [K03099]
tnf.L (100137625): tumor necrosis factor L homeolog [K03156]
tnf.S (108700235): tumor necrosis factor [K03156]
tnfrsf1a.S (100137626): TNF receptor superfamily member 1A S homeolog precursor [K03158]
tnfrsf1a.L (108696066): tumor necrosis factor receptor superfamily member 1A [K03158]
wnt1.S (108709815): protein Wnt-1-like [K03209]
wnt1.L (373578): protein Wnt-1 precursor [K03209]
eif4b.S (100037232): eukaryotic translation initiation factor 4B [K03258]
eif4b.L (108708655): eukaryotic translation initiation factor 4B isoform X1 [K03258]
eif4e1b.L (108710984): eukaryotic translation initiation factor 4E [K03259]
108711777: eukaryotic translation initiation factor 4E type 2 [K03259]
108713228: eukaryotic translation initiation factor 4E [K03259]
eif4e2.S (108718046): eukaryotic translation initiation factor 4E type 2 [K03259]
eif4e1b.S (399255): eukaryotic translation initiation factor 4E [K03259]
eif4e.L (734259): eukaryotic translation initiation factor 4E L homeolog [K03259]
eif4e2.L (734605): eukaryotic translation initiation factor 4E family member 2 L homeolog [K03259]
eif4e2.L (734669): uncharacterized protein LOC734669 [K03259]
skp2.L (734901): S-phase kinase-associated protein 2, E3 ubiquitin protein ligase L homeolog [K03875]
grb2.L (399458): growth factor receptor-bound protein 2-A [K04364]
grb2.S (444095): growth factor receptor-bound protein 2-B [K04364]
braf.S (398973): B-Raf [K04365; EC 2.7.11.1]
braf.L (447268): B-Raf proto-oncogene, serine/threonine kinase L homeolog [K04365; EC 2.7.11.1]
raf1.L (108704012): RAF proto-oncogene serine/threonine-protein kinase-like [K04366; EC 2.7.11.1]
raf1.S (397857): RAF proto-oncogene serine/threonine-protein kinase [K04366; EC 2.7.11.1]
map2k1.S (108712802): dual specificity mitogen-activated protein kinase kinase 1-like [K04368; EC 2.7.12.2]
map2k1.L (379991): dual specificity mitogen-activated protein kinase kinase 1 [K04368; EC 2.7.12.2]
lamtor3.L (379557): ragulator complex protein LAMTOR3-B [K04370]
lamtor3l.L (380570): ragulator complex protein LAMTOR3-A [K04370]
mapk1.L (397785): mitogen-activated protein kinase 1 [K04371; EC 2.7.11.24]
mapk1.S (398985): mitogen-activated protein kinase 1 [K04371; EC 2.7.11.24]
rps6ka6.L (108698451): ribosomal protein S6 kinase alpha-6 isoform X1 [K04373; EC 2.7.11.1]
108700150: ribosomal protein S6 kinase alpha-6 isoform X1 [K04373; EC 2.7.11.1]
rps6ka3.S (108709331): ribosomal protein S6 kinase alpha-3 isoform X1 [K04373; EC 2.7.11.1]
rps6ka2.S (108717877): ribosomal protein S6 kinase alpha-2 [K04373; EC 2.7.11.1]
rps6ka3.L (399376): ribosomal protein S6 kinase A3 L homeolog [K04373; EC 2.7.11.1]
rps6ka6.S (443729): ribosomal protein S6 kinase 2 alpha [K04373; EC 2.7.11.1]
rps6ka1.L (445821): ribosomal protein S6 kinase 2 beta [K04373; EC 2.7.11.1]
akt1.L (108698803): RAC-alpha serine/threonine-protein kinase-like [K04456; EC 2.7.11.1]
akt2.L (379783): RAC-beta serine/threonine-protein kinase A [K04456; EC 2.7.11.1]
akt1.S (399170): RAC-alpha serine/threonine-protein kinase [K04456; EC 2.7.11.1]
akt2.S (432172): RAC-beta serine/threonine-protein kinase B [K04456; EC 2.7.11.1]
chuk.S (444556): inhibitor of nuclear factor kappa-B kinase subunit alpha [K04467; EC 2.7.11.10]
rhoc.S (108709436): rho-related GTP-binding protein RhoA-D [K04513]
rhoa.S (108715815): transforming protein RhoA [K04513]
rhoc.L (379326): ras homolog family member C L homeolog [K04513]
rhoa.L (379416): ras homolog family member A L homeolog [K04513]
rhoa.2.S (380133): ras homolog gene family, member A, gene 2 S homeolog [K04513]
ins1p.L (108696734): insulin [K04526]
ins.L (378695): insulin-2 precursor [K04526]
ins.S (378696): insulin-1 precursor [K04526]
insr.S (100158430): uncharacterized protein LOC100158430 [K04527; EC 2.7.10.1]
insr.L (398006): insulin receptor precursor [K04527; EC 2.7.10.1]
rps6kb1.S (394276): ribosomal protein S6 kinase B1 S homeolog [K04688; EC 2.7.11.1]
rps6kb1.L (394347): ribosomal protein S6 kinase beta-1 [K04688; EC 2.7.11.1]
igf1r.L (108711478): insulin-like growth factor 1 receptor isoform X1 [K05087; EC 2.7.10.1]
igf1r.S (398022): insulin-like growth factor 1 receptor precursor [K05087; EC 2.7.10.1]
igf1.S (108711020): insulin-like growth factor I-A [K05459]
108712492: insulin-like growth factor I-A [K05459]
igf1.L (378699): insulin-like growth factor 1 (somatomedin C) [K05459]
pdpk1.S (108703133): 3-phosphoinositide-dependent protein kinase 1 [K06276; EC 2.7.11.1]
pdpk1.L (444529): 3-phosphoinositide dependent protein kinase 1 L homeolog [K06276; EC 2.7.11.1]
slc3a2.L (379133): solute carrier family 3 (amino acid transporter heavy chain), member 2 L homeolog [K06519]
slc3a2.S (379938): solute carrier family 3, member 2 [K06519]
prkaa2.L (108714249): 5'-AMP-activated protein kinase catalytic subunit alpha-2 [K07198; EC 2.7.11.31]
108715541: 5'-AMP-activated protein kinase catalytic subunit alpha-2 isoform X1 [K07198; EC 2.7.11.31]
prkaa2.S (399172): protein kinase, AMP-activated, alpha 2 catalytic subunit S homeolog [K07198; EC 2.7.11.31]
prkaa1.L (495290): protein kinase, AMP-activated, alpha 1 catalytic subunit L homeolog [K07198; EC 2.7.11.31]
mtor.L (108696363): serine/threonine-protein kinase mTOR isoform X1 [K07203; EC 2.7.11.1]
108700989: regulatory-associated protein of mTOR isoform X1 [K07204]
tsc1.L (108698219): hamartin isoform X1 [K07206]
tsc1.S (108699932): hamartin isoform X1 [K07206]
tsc2.L (108701656): tuberin isoform X3 [K07207]
tsc2.S (108703213): tuberin isoform X1 [K07207]
rheb.S (108719819): GTP-binding protein Rheb [K07208]
rheb.L (380186): Ras homolog, mTORC1 binding L homeolog [K07208]
ikbkb.L (432200): inhibitor of kappa light polypeptide gene enhancer in B-cells, kinase beta L homeolog [K07209; EC 2.7.11.10]
stk11.S (108706844): serine/threonine-protein kinase stk11-like [K07298; EC 2.7.11.1]
stk11.L (399100): serine/threonine-protein kinase stk11 [K07298; EC 2.7.11.1]
kras.L (100505423): uncharacterized protein LOC100505423 [K07827]
krasl.S (108697792): GTPase HRas [K07827]
kras.S (108712520): GTPase KRas isoform X1 [K07827]
krasl.L (397771): kirsten rat sarcoma viral oncogene homolog L homeolog [K07827]
nras.L (399446): GTPase NRas [K07828]
mlst8.L (398895): target of rapamycin complex subunit lst8 [K08266]
rictor.S (108707307): rapamycin-insensitive companion of mTOR [K08267]
rictor.L (108718405): rapamycin-insensitive companion of mTOR-like isoform X4 [K08267]
ulk2.L (108708293): serine/threonine-protein kinase ULK2 [K08269; EC 2.7.11.1]
108709614: serine/threonine-protein kinase ULK2-like [K08269; EC 2.7.11.1]
ddit4.L (108696230): DNA damage-inducible transcript 4 protein [K08270]
ddit4.S (379481): DNA damage-inducible transcript 4 protein [K08270]
strada.L (108700855): STE20-related kinase adapter protein alpha isoform X2 [K08271]
strada.S (108702559): STE20-related kinase adapter protein alpha isoform X2 [K08271]
cab39l.S (108709918): calcium binding protein 39 [K08272]
cab39.S (108718187): calcium binding protein 39 [K08272]
cab39l.L (398903): calcium binding protein 39 [K08272]
cab39.L (432219): calcium binding protein 39 [K08272]
flcn.S (100158392): folliculin [K09594]
clip1.S (445831): CAP-Gly domain-containing linker protein 1 isoform X1 [K10421]
clip1.L (494731): CAP-Gly domain-containing linker protein 1 isoform X2 [K10421]
telo2.L (443621): telomere length regulation protein TEL2 homolog isoform X1 [K11137]
sgk1.L (399130): serine/threonine-protein kinase Sgk1-A [K13302; EC 2.7.11.1]
sgk1.S (444618): serine/threonine-protein kinase Sgk1-B [K13302; EC 2.7.11.1]
slc7a5.L (398978): solute carrier family 7, member 5 b [K13780]
slc7a5.S (734908): solute carrier family 7 member 5 S homeolog [K13780]
sec13.L (108714639): protein SEC13 homolog [K14004]
sec13.S (380134): SEC13 homolog, nuclear pore and COPII coat complex component S homeolog [K14004]
seh1l.S (444365): nucleoporin SEH1-B [K14299]
seh1l.L (734650): nucleoporin SEH1-A [K14299]
slc38a9.S (108707287): sodium-coupled neutral amino acid transporter 9-like [K14995]
108718341: sodium-coupled neutral amino acid transporter 9 [K14995]
rnf152.S (444373): E3 ubiquitin-protein ligase rnf152-A [K15705; EC 2.3.2.27]
rnf152.L (447373): E3 ubiquitin-protein ligase rnf152-B [K15705; EC 2.3.2.27]
lpin1.L (108717186): phosphatidate phosphatase LPIN1 isoform X1 [K15728; EC 3.1.3.4]
lpin1.S (108718250): phosphatidate phosphatase LPIN1 isoform X2 [K15728; EC 3.1.3.4]
lpin2.L (108719210): phosphatidate phosphatase LPIN2 isoform X1 [K15728; EC 3.1.3.4]
lpin2.S (398816): lipin 2 S homeolog [K15728; EC 3.1.3.4]
lpin3.L (444361): phosphatidate phosphatase LPIN3 isoform X1 [K15728; EC 3.1.3.4]
irs2.L (108711802): insulin receptor substrate 1 [K16172]
irs1.S (108718134): insulin receptor substrate 1 [K16172]
irs1.L (399299): insulin receptor substrate 1-A [K16172]
akt1s1.S (431814): AKT1 substrate 1 (proline rich) S homeolog [K16184]
akt1s1.L (495075): uncharacterized protein LOC495075 [K16184]
rraga.L (100036782): Ras-related GTP binding A L homeolog [K16185]
rraga.S (443816): Ras-related GTP binding A S homeolog [K16185]
rragc.L (108707474): ras-related GTP-binding protein C [K16186]
rragd.L (108716876): Ras-related GTP-binding protein C/D [K16186]
rragd.S (108717971): ras-related GTP-binding protein D [K16186]
rragc.S (495258): Ras related GTP binding C S homeolog [K16186]
lamtor5.S (432061): ragulator complex protein LAMTOR5 [K16344]
108701438: STE20-related kinase adapter protein beta [K17532]
prkcb.L (108701647): protein kinase C beta type isoform X1 [K19662; EC 2.7.11.13]
prkcb.S (108703204): protein kinase C beta type isoform X1 [K19662; EC 2.7.11.13]
prkcg.L (108696776): protein kinase C gamma type isoform X1 [K19663; EC 2.7.11.13]
prkcg.S (108697820): protein kinase C gamma type isoform X1 [K19663; EC 2.7.11.13]
grb10.L (100381089): growth factor receptor-bound protein 10 [K20064]
grb10.S (108720011): growth factor receptor-bound protein 10 isoform X1 [K20064]
sesn2.L (414641): sestrin 2 L homeolog [K20394]
sesn2.S (443672): sestrin-2 [K20394]
tbc1d7.L (414469): TBC1 domain family member 7 L homeolog [K20396]
lamtor1.L (108706168): ragulator complex protein LAMTOR1 [K20397]
lamtor1.S (379890): ragulator complex protein LAMTOR1 [K20397]
lamtor2.S (379741): ragulator complex protein LAMTOR2 [K20398]
lamtor2.L (494825): ragulator complex protein LAMTOR2 [K20398]
lamtor4.S (108703515): ragulator complex protein LAMTOR4 [K20399]
fnip1.L (108710234): folliculin-interacting protein 1 [K20400]
fnip1.S (108713280): folliculin-interacting protein 1 [K20400]
fnip2.L (108699178): folliculin-interacting protein 2 [K20401]
fnip2.S (108706644): folliculin-interacting protein 2 [K20401]
deptor.S (108695427): DEP domain-containing mTOR-interacting protein [K20402]
deptorl.L (108702036): LOW QUALITY PROTEIN: DEP domain-containing mTOR-interacting protein [K20402]
deptor.L (108719396): DEP domain-containing mTOR-interacting protein isoform X1 [K20402]
deptorl.S (496352): DEP domain containing MTOR interacting protein like S homeolog [K20402]
tti1.L (108704602): TELO2-interacting protein 1 homolog isoform X1 [K20403]
depdc5.S (108707109): GATOR complex protein DEPDC5 isoform X1 [K20404]
depdc5.L (108716023): GATOR complex protein DEPDC5 isoform X1 [K20404]
nprl2.S (379794): NPR2 like, GATOR1 complex subunit S homeolog [K20405]
nprl3.L (398836): NPR3-like, GATOR1 complex subunit L homeolog [K20406]
mios.L (100049152): GATOR complex protein MIOS-B [K20407]
mios.S (495294): GATOR complex protein MIOS-A [K20407]
wdr24.L (380357): GATOR complex protein WDR24 [K20408]
wdr59.L (108714142): GATOR complex protein WDR59 isoform X1 [K20409]
mapkap1.S (108700015): target of rapamycin complex 2 subunit MAPKAP1 isoform X1 [K20410]
mapkap1.L (380158): target of rapamycin complex 2 subunit MAPKAP1 [K20410]
prr5l.L (108713755): proline-rich protein 5-like isoform X1 [K20411]
prr5l.S (108715262): proline-rich protein 5-like isoform X1 [K20411]
prr5.L (380036): proline-rich protein 5 [K20411]
ulk1.S (108707144): serine/threonine-protein kinase ULK1 isoform X1 [K21357; EC 2.7.11.1]
ulk1.L (108716267): serine/threonine-protein kinase ULK1 isoform X1 [K21357; EC 2.7.11.1]
castor1.L (446432): cytosolic arginine sensor for mTORC1 subunit 1 [K23080]
castor2.S (108709655): cytosolic arginine sensor for mTORC1 subunit 2 [K23081]
castor2.L (446578): cytosolic arginine sensor for mTORC1 subunit 2 [K23081]
